# Mannose type O-glycan biosynthesis - Anastrepha obliqua (West Indian fruit fly)
KEGG pathway aoq00515
Organism: Anastrepha obliqua (West Indian fruit fly) (Eukaryotes > Animals > Insects > Diptera)
Derived from the reference map by orthology, which does not show that the pathway is active here.
Only part of this genome's gene assignments is listed here.
Class: Metabolism > Glycan biosynthesis and metabolism

[Reactions]
- (GalNAc)1 (GlcNAc)1 (Man)1 (Rib-ol)1 (P)2 (Ser/Thr)1 => (GalNAc)1 (GlcNAc)1 (Man)1 (Rib-ol)2 (P)3 (Ser/Thr)1. G13093 + CDP-ribitol <=> G13094 + CMP (R12295, EC 2.7.8.-). Catalysed by fukutin-related protein: 129245039.
- (GalNAc)1 (GlcNAc)1 (Man)1 (Rib-ol)2 (Xyl)1 (P)3 (Ser/Thr)1 => (GalNAc)1 (GlcA)1 (GlcNAc)1 (Man)1 (Rib-ol)2 (Xyl)1 (P)3 (Ser/Thr)1. G13095 + UDP-D-glucuronate <=> G13096 + UDP (R12296, EC 2.4.1.-). Catalysed by beta-1,4-glucuronyltransferase 1: 129245014.
